A KEGG organism pathway
Organism: Xylanimonas allomyrinae (Prokaryotes > Bacteria > Actinomycetota > Xylanimonas)
Derived from the reference map by orthology, which does not show that the pathway is active here.
Only part of this genome's gene assignments is listed here.

Reaction sequence 1:
1) 3-Phospho-D-glycerate <=> 3-Phosphonooxypyruvate. 3-Phospho-D-glycerate + NAD+ <=> 3-Phosphonooxypyruvate + NADH + H+ (R01513, EC 1.1.1.95). Catalysed by D-3-phosphoglycerate dehydrogenase / 2-oxoglutarate reductase: ET495_02515.
2) 3-Phosphonooxypyruvate <=> O-Phospho-L-serine. O-Phospho-L-serine + 2-Oxoglutarate <=> 3-Phosphonooxypyruvate + L-Glutamate (R04173, EC 2.6.1.52). Catalysed by phosphoserine aminotransferase: ET495_10430.
3) O-Phospho-L-serine => L-Serine. O-Phospho-L-serine + H2O <=> L-Serine + Orthophosphate (R00582, EC 3.1.3.3). Catalysed by phosphoserine phosphatase: serB (ET495_03205).

Reaction sequence 2 (genes listed for only part of it):
1) L-Aspartate => 4-Phospho-L-aspartate. Reaction R00480.
2) 4-Phospho-L-aspartate => L-Aspartate 4-semialdehyde. L-Aspartate 4-semialdehyde + Orthophosphate + NADP+ <=> 4-Phospho-L-aspartate + NADPH + H+ (R02291, EC 1.2.1.11). Catalysed by aspartate-semialdehyde dehydrogenase: ET495_14495.
3) L-Aspartate 4-semialdehyde <=> L-Homoserine. L-Homoserine + NAD+ <=> L-Aspartate 4-semialdehyde + NADH + H+ (R01773, EC 1.1.1.3). Catalysed by homoserine dehydrogenase: ET495_08525. Alternatively: L-Homoserine + NADP+ <=> L-Aspartate 4-semialdehyde + NADPH + H+ (R01775, EC 1.1.1.3). Catalysed by homoserine dehydrogenase: ET495_08525.
4) L-Homoserine => O-Phospho-L-homoserine. ATP + L-Homoserine <=> ADP + O-Phospho-L-homoserine (R01771, EC 2.7.1.39). Catalysed by homoserine kinase: ET495_08515.
5) O-Phospho-L-homoserine => L-Threonine. O-Phospho-L-homoserine + H2O <=> L-Threonine + Orthophosphate (R01466, EC 4.2.3.1). Catalysed by threonine synthase: ET495_08520.

Reaction sequence 3 (genes listed for only part of it):
1) Glycine + Lipoylprotein => [Protein]-S8-aminomethyldihydrolipoyllysine + CO2. Reaction R03425.
2) [Protein]-S8-aminomethyldihydrolipoyllysine + Tetrahydrofolate <=> Dihydrolipoylprotein + 5,10-Methylenetetrahydrofolate + Ammonia (R04125, EC 2.1.2.10). Catalysed by glycine cleavage system T protein (aminomethyltransferase): gcvT (ET495_13255).
3) Dihydrolipoylprotein => Lipoylprotein. Dihydrolipoylprotein + NAD+ <=> Lipoylprotein + NADH + H+ (R03815, EC 1.8.1.4). Catalysed by dihydrolipoyl dehydrogenase: lpdA (ET495_07590).
4) From the substrate of step 2: Glycine + Tetrahydrofolate => Ammonia + 5,10-Methylenetetrahydrofolate. Glycine + Tetrahydrofolate + NAD+ <=> 5,10-Methylenetetrahydrofolate + Ammonia + CO2 + NADH + H+ (R01221, EC 1.4.1.27). Catalysed by dihydrolipoyl dehydrogenase: lpdA; glycine cleavage system T protein (aminomethyltransferase): gcvT; glycine cleavage system H protein: gcvH (ET495_13260).

Further reactions:
* Glycine <=> L-Serine. 5,10-Methylenetetrahydrofolate + Glycine + H2O <=> Tetrahydrofolate + L-Serine (R00945, EC 2.1.2.1). Catalysed by glycine hydroxymethyltransferase: ET495_16415.
* L-Serine => Pyruvate. L-Serine <=> Pyruvate + Ammonia (R00220, EC 4.3.1.19). Catalysed by threonine dehydratase: ET495_00335.
* L-Serine + L-Homocysteine => L-Cystathionine. L-Serine + L-Homocysteine <=> L-Cystathionine + H2O (R01290, EC 4.2.1.22). Catalysed by cystathionine beta-synthase: ET495_00255.
* L-Threonine <=> Glycine. L-Threonine <=> Glycine + Acetaldehyde (R00751, EC 4.1.2.48). Catalysed by threonine aldolase: ET495_13480.
* Aminoacetone => Methylglyoxal. Aminoacetone + H2O + Oxygen <=> Methylglyoxal + Ammonia + Hydrogen peroxide (R02529, EC 1.4.3.21). Catalysed by primary-amine oxidase: ET495_09640.
* Glycine <=> L-Allothreonine. L-Allothreonine <=> Glycine + Acetaldehyde (R06171, EC 4.1.2.48). Catalysed by threonine aldolase: ET495_13480.
* L-Threonine => 2-Oxobutanoate. L-Threonine <=> 2-Oxobutanoate + Ammonia (R00996, EC 4.3.1.19). Catalysed by threonine dehydratase: ET495_00335.
* L-Serine => L-Cysteine. L-Serine + Hydrogen sulfide <=> L-Cysteine + H2O (R00891, EC 4.2.1.22). Catalysed by cystathionine beta-synthase: ET495_00255.
* L-Serine => L-Tryptophan. L-Serine + Indoleglycerol phosphate <=> L-Tryptophan + D-Glyceraldehyde 3-phosphate + H2O (R02722, EC 4.2.1.20). Catalysed by tryptophan synthase alpha chain: ET495_03680; tryptophan synthase beta chain: trpB (ET495_03675).
* D-Glycerate => 2-Phospho-D-glycerate. D-Glycerate + ATP <=> 2-Phospho-D-glycerate + ADP (R08572, EC 2.7.1.165). Catalysed by glycerate 2-kinase: ET495_09425.
* 2-Phospho-D-glycerate <=> 3-Phospho-D-glycerate (R01518, EC 5.4.2.11). Catalysed by 2,3-bisphosphoglycerate-dependent phosphoglycerate mutase: ET495_10830.

Name of this pathway: Glycine, serine and threonine metabolism - Xylanimonas allomyrinae
KEGG pathway xyl00260
Class: Metabolism > Amino acid metabolism

Serine is derived from 3-phospho-D-glycerate, an intermediate of glycolysis, and glycine is derived from serine. Threonine is an essential amino acid, which animals cannot synthesize. In bacteria and plants, threonine is derived from aspartate.

Modules complete in this genome:
* Serine biosynthesis, glycerate-3P => serine (M00020)
